Tricarboxylic acid cycle in Butyrivibrio fibrisolvens

Class: Carbohydrate metabolism. Proteins placed by automatic annotation (unreviewed entries).

Sub-pathway: isocitrate from oxaloacetate
Step 1 of 2: citrate synthase (unknown stereospecificity) (EC 2.3.3.16); citrate (Si)-synthase (EC 2.3.3.1). Genes: CPT75_11825 (A0A317G186)
  oxaloacetate + acetyl-CoA + H2O = citrate + CoA + H(+) [RHEA:16845]

Not placed at a step:
Other members. Genes: CPT75_07840 (A0A317G3N4)
